Organism: Ottowia beijingensis. Proteins placed by automatic annotation (unreviewed entries).

Sub-pathway: lipid IV(A) from (3R)-3-hydroxytetradecanoyl-[acyl-carrier-protein] and UDP-N-acetyl-alpha-D-glucosamine
Step 1 of 6: acyl-[acyl-carrier-protein]--UDP-N-acetylglucosamine O-acyltransferase (EC 2.3.1.129). Genes: lpxA (H0I39_14400, A0A853IYQ2)
  a (3R)-hydroxyacyl-[ACP] + UDP-N-acetyl-alpha-D-glucosamine = a UDP-3-O-[(3R)-3-hydroxyacyl]-N-acetyl-alpha-D-glucosamine + holo-[ACP] [RHEA:67812]
Step 2 of 6: UDP-3-O-acyl-N-acetylglucosamine deacetylase (EC 3.5.1.108). Genes: lpxC (H0I39_12755, A0A853IQA0)
  a UDP-3-O-[(3R)-3-hydroxyacyl]-N-acetyl-alpha-D-glucosamine + H2O = a UDP-3-O-[(3R)-3-hydroxyacyl]-alpha-D-glucosamine + acetate [RHEA:67816]
Step 4 of 6: UDP-2,3-diacylglucosamine diphosphatase (EC 3.6.1.54). Genes: lpxH (H0I39_14185, A0A853IW66)
  UDP-2-N,3-O-bis[(3R)-3-hydroxytetradecanoyl]-alpha-D-glucosamine + H2O = 2-N,3-O-bis[(3R)-3-hydroxytetradecanoyl]-alpha-D-glucosaminyl 1-phosphate + UMP + 2 H(+) [RHEA:25213]

Pathway: lipid IV(A) biosynthesis (glycolipid biosynthesis) in Ottowia beijingensis.
